Organism: Selenomonas ruminantium sub lactilytica TAM6421, genome GCF_000284095.1 (Negativicutes); 14 of 20 orthologous groups of one pathway present.

- PurF, Glutamine phosphoribosylpyrophosphate amidotransferase (COG0034; EC 2.4.2.14): SELR_RS03890 (WP_014423894.1, 480 aa)
- PurD, Phosphoribosylamine-glycine ligase (COG0151; EC 6.3.4.13): SELR_RS03910 (WP_014423898.1, 423 aa), SELR_RS14040 (WP_014425875.1, 412 aa)
- PurN, Folate-dependent phosphoribosylglycinamide formyltransferase (COG0299; EC 2.1.2.2): SELR_RS03900 (WP_014423896.1, 202 aa)
- PurL1, Phosphoribosylformylglycinamidine (FGAM) synthase, synthetase domain (COG0046; EC 6.3.5.3): SELR_RS04970 (WP_014424109.1, 1259 aa)
- PurL2, Phosphoribosylformylglycinamidine (FGAM) synthase, glutamine amidotransferase domain (COG0047; EC 6.3.5.3): SELR_RS04970 (WP_014424109.1, 1259 aa)
- PurM, Phosphoribosylaminoimidazole (AIR) synthetase (COG0150; EC 6.3.3.1): SELR_RS03895 (WP_014423895.1, 350 aa)
- PurE, Phosphoribosylcarboxyaminoimidazole (NCAIR) mutase (COG0041; EC 5.4.99.18): SELR_RS03885 (WP_014423893.1, 161 aa)
- PurC, Phosphoribosylaminoimidazole-succinocarboxamide (SAICAR) synthase (COG0152; EC 6.3.2.6): SELR_RS03880 (WP_014423892.1, 289 aa)
- PurB, Adenylosuccinate lyase (COG0015; EC 4.3.2.2): SELR_RS01175 (WP_014423366.1, 430 aa)
- PurH, Phosphoribosylaminoimidazolecarboxamide formyltransferase (AICAR transformylase) (COG0138; EC 2.1.2.3): SELR_RS03905 (WP_014423897.1, 197 aa), SELR_RS14360 (WP_014425940.1, 389 aa)
- PurA, Adenylosuccinate synthase (COG0104; EC 6.3.4.4): SELR_RS01180 (WP_014423367.1, 428 aa)
- GuaB, IMP dehydrogenase/GMP reductase (COG0516; EC 1.1.1.205): SELR_RS03790 (WP_014423874.1, 502 aa)
- GuaA1, GMP synthase, glutamine amidotransferase domain (COG0518; EC 6.3.5.2): SELR_RS02340 (WP_041914520.1, 510 aa)
- GuaA2, GMP synthase, PP-ATPase domain/subunit (COG0519; EC 6.3.5.2): SELR_RS02340 (WP_041914520.1, 510 aa)
Not found in this genome: PurT (COG0027), PurU (COG0788), PurS (COG1828), PurK (COG0026), PurP (COG1759), PurO (COG3363)

Pathway or system: Purine biosynthesis.
